# Arachidonic acid metabolism - Miniopterus natalensis (Natal long-fingered bat)
KEGG pathway mna00590
Organism: Miniopterus natalensis (Natal long-fingered bat) (Eukaryotes > Animals > Mammals > Chiroptera)
Genes are placed on KEGG's reference pathway by orthology. The organism may not use every step.
Class: Metabolism > Lipid metabolism

[Reactions]
* Phosphatidylcholine <=> Arachidonate. Phosphatidylcholine + H2O <=> 1-Acyl-sn-glycero-3-phosphocholine + Arachidonate (R01317, EC 3.1.1.4). Catalysed by secretory phospholipase A2: PLA2G10 (107524380), PLA2G3 (107526176), PLA2G1B (107528479), PLA2G12A (107534370), PLA2G2A (107538317), PLA2G2E (107538382), PLA2G2C (107538385), PLA2G2F (107538464), PLA2G5 (107538466), PLA2G2D (107538467), PLA2G12B (107545802); phospholipase B1, membrane-associated: PLB1 (107534832); cytosolic phospholipase A2: PLA2G4D (107536544), PLA2G4F (107536549), PLA2G4E (107536550), JMJD7 (107536561), PLA2G4A (107546298); calcium-independent phospholipase A2: PLA2G6 (107544563); HRAS-like suppressor 3: 107539779, 107539806.
* Arachidonate => Prostaglandin G2. Arachidonate + 2 Oxygen <=> Prostaglandin G2 (R01590, EC 1.14.99.1). Catalysed by prostaglandin-endoperoxide synthase 1: PTGS1 (107535587); prostaglandin-endoperoxide synthase 2: PTGS2 (107546245).
* Prostaglandin G2 => Prostaglandin H2. Prostaglandin H2 + Acceptor + H2O <=> Prostaglandin G2 + Reduced acceptor (R00073, EC 1.14.99.1). Catalysed by prostaglandin-endoperoxide synthase 1: PTGS1; prostaglandin-endoperoxide synthase 2: PTGS2.
* Prostaglandin F2alpha => 15-Keto-prostaglandin F2alpha. Prostaglandin F2alpha + NAD+ <=> 15-Keto-prostaglandin F2alpha + NADH + H+ (R02683, EC 1.1.1.141). Catalysed by 15-hydroxyprostaglandin dehydrogenase (NAD): HPGD (107527507).
* Prostaglandin H2 <=> Prostaglandin E2 (R02265, EC 5.3.99.3). Catalysed by microsomal prostaglandin-E synthase 2: PTGES2 (107536134); microsomal prostaglandin-E synthase 1: PTGES (107524653); cytosolic prostaglandin-E synthase: PTGES3 (107546196).
* Prostaglandin E2 => (5Z,13E)-11alpha-Hydroxy-9,15-dioxoprost-5,13-dienoate. Prostaglandin E2 + NAD+ <=> (5Z,13E)-11alpha-Hydroxy-9,15-dioxoprost-5,13-dienoate + NADH + H+ (R02580, EC 1.1.1.141). Catalysed by 15-hydroxyprostaglandin dehydrogenase (NAD): HPGD.
* (5Z,13E)-11alpha-Hydroxy-9,15-dioxoprost-5,13-dienoate => (5Z)-11alpha-Hydroxy-9,15-dioxoprostanoate. (5Z)-11alpha-Hydroxy-9,15-dioxoprostanoate + NAD+ <=> (5Z,13E)-11alpha-Hydroxy-9,15-dioxoprost-5,13-dienoate + NADH + H+ (R04556, EC 1.3.1.48). Catalysed by prostaglandin reductase 3: PTGR3 (107537576); prostaglandin reductase 1: PTGR1 (107537653); prostaglandin reductase 2: PTGR2 (107533480).
* (5Z,13E)-11alpha-Hydroxy-9,15-dioxoprost-5,13-dienoate => (5Z)-11alpha-Hydroxy-9,15-dioxoprostanoate. (5Z)-11alpha-Hydroxy-9,15-dioxoprostanoate + NADP+ <=> (5Z,13E)-11alpha-Hydroxy-9,15-dioxoprost-5,13-dienoate + NADPH + H+ (R04557, EC 1.3.1.48). Catalysed by prostaglandin reductase 3: PTGR3; prostaglandin reductase 1: PTGR1; prostaglandin reductase 2: PTGR2.
* Prostaglandin E2 => Prostaglandin F2alpha. Prostaglandin F2alpha + NADP+ <=> Prostaglandin E2 + NADPH + H+ (R02581, EC 1.1.1.184, 1.1.1.189). Catalysed by carbonyl reductase 1: 107533500; carbonyl reductase 2: 107539037, 107539038; carbonyl reductase 3: CBR3 (107543680).
* Prostaglandin H2 <=> Prostaglandin D2 (R02266, EC 5.3.99.2). Catalysed by prostaglandin-H2 D-isomerase: PTGDS (107536157); prostaglandin-H2 D-isomerase / glutathione transferase: HPGDS (107532072).
* Prostaglandin D2 => 11-epi-Prostaglandin F2alpha. 11-epi-Prostaglandin F2alpha + NADP+ <=> Prostaglandin D2 + H+ + NADPH (R02799, EC 1.1.1.188). Catalysed by aldo-keto reductase family 1 member C3: 107542430, 107542432.
* Prostaglandin H2 <=> Prostaglandin I2 (R02267, EC 5.3.99.4). Catalysed by prostacyclin synthase: PTGIS (107540608).
* Prostaglandin H2 <=> Thromboxane A2 (R02268, EC 5.3.99.5). Catalysed by thromboxane-A synthase: TBXAS1 (107531092).
* Arachidonate => 15(S)-HPETE. Arachidonate + Oxygen <=> 15(S)-HPETE (R01593, EC 1.13.11.33). Catalysed by arachidonate 15-lipoxygenase: ALOX15 (107528023).
* 15(S)-HPETE => (15S)-15-Hydroxy-5,8,11-cis-13-trans-eicosatetraenoate. 2 Glutathione + 15(S)-HPETE <=> Glutathione disulfide + (15S)-15-Hydroxy-5,8,11-cis-13-trans-eicosatetraenoate + H2O (R07035, EC 1.11.1.12). Catalysed by phospholipid-hydroperoxide glutathione peroxidase: GPX4 (107534552).
* 15(S)-HPETE <=> 15H-11,12-EETA (R07042, EC 1.14.14.1). Catalysed by cytochrome P450 family 2 subfamily C: 107542552, 107542558, 107543271; cytochrome P450 family 2 subfamily J: CYP2J2 (107531748).
* 15H-11,12-EETA => 11,12,15-THETA. 15H-11,12-EETA + H2O <=> 11,12,15-THETA (R07044, EC 1.14.14.1). Catalysed by cytochrome P450 family 2 subfamily J: CYP2J2.
* 15(S)-HPETE <=> 11H-14,15-EETA (R07043, EC 1.14.14.1). Catalysed by cytochrome P450 family 2 subfamily C: 107542552, 107542558, 107543271; cytochrome P450 family 2 subfamily J: CYP2J2.
* 11H-14,15-EETA => 11,14,15-THETA. 11H-14,15-EETA + H2O <=> 11,14,15-THETA (R07045, EC 1.14.14.1). Catalysed by cytochrome P450 family 2 subfamily J: CYP2J2.
* Arachidonate => 5(S)-HPETE. Arachidonate + Oxygen <=> 5(S)-HPETE (R01595, EC 1.13.11.34). Catalysed by arachidonate 5-lipoxygenase: ALOX5 (107527950).
* 5(S)-HPETE => Leukotriene A4. 5(S)-HPETE <=> Leukotriene A4 + H2O (R03058, EC 1.13.11.34). Catalysed by arachidonate 5-lipoxygenase: ALOX5.
* Leukotriene A4 => Leukotriene B4. Leukotriene A4 + H2O <=> Leukotriene B4 (R03057, EC 3.3.2.6). Catalysed by leukotriene-A4 hydrolase: LTA4H (107544090).
* Leukotriene B4 => 12-Keto-leukotriene B4. Leukotriene B4 + NAD+ <=> 12-Keto-leukotriene B4 + H+ + NADH (R03863, EC 1.3.1.48). Catalysed by prostaglandin reductase 3: PTGR3; prostaglandin reductase 1: PTGR1; prostaglandin reductase 2: PTGR2.
* Leukotriene B4 => 12-Keto-leukotriene B4. Leukotriene B4 + NADP+ <=> 12-Keto-leukotriene B4 + H+ + NADPH (R03864, EC 1.3.1.48). Catalysed by prostaglandin reductase 3: PTGR3; prostaglandin reductase 1: PTGR1; prostaglandin reductase 2: PTGR2.
* Leukotriene C4 => Leukotriene D4. Leukotriene C4 + H2O <=> Leukotriene D4 + L-Glutamate (R09875, EC 3.4.19.14). Catalysed by gamma-glutamyltranspeptidase / glutathione hydrolase / leukotriene-C4 hydrolase: GGT1 (107530476), GGT5 (107530523).
* 5(S)-HPETE => 5(S)-HETE. 2 Glutathione + 5(S)-HPETE <=> Glutathione disulfide + 5(S)-HETE + H2O (R07034, EC 1.11.1.12). Catalysed by phospholipid-hydroperoxide glutathione peroxidase: GPX4.
* Arachidonate => 12(S)-HPETE. Arachidonate + Oxygen <=> 12(S)-HPETE (R01596, EC 1.13.11.31). Catalysed by arachidonate 12-lipoxygenase: ALOX12 (107544244).
* 12(S)-HPETE <=> Hepoxilin A3 (R07039, EC 5.4.4.7). Catalysed by hydroperoxy icosatetraenoate dehydratase/isomerase: ALOXE3 (107544535).
* 12(S)-HPETE <=> Hepoxilin B3 (R07040, EC 5.4.4.7). Catalysed by hydroperoxy icosatetraenoate dehydratase/isomerase: ALOXE3.
* 12(S)-HPETE => 12(S)-HETE. 2 Glutathione + 12(S)-HPETE <=> Glutathione disulfide + 12(S)-HETE + H2O (R13043, EC 1.11.1.12). Catalysed by phospholipid-hydroperoxide glutathione peroxidase: GPX4.
* 12(S)-HPETE => 12-OxoETE. 12(S)-HPETE <=> 12-OxoETE + H2O (R13045, EC 4.2.1.152). Catalysed by hydroperoxy icosatetraenoate dehydratase/isomerase: ALOXE3.
* Arachidonate => 12(R)-HPETE. Arachidonate + Oxygen <=> 12(R)-HPETE (R07038, EC 1.13.11.-). Catalysed by arachidonate 12-lipoxygenase (R-type): ALOX12B (107544536).
* 12(R)-HPETE => 12-OxoETE. 12(R)-HPETE <=> 12-OxoETE + H2O (R13044, EC 4.2.1.152). Catalysed by hydroperoxy icosatetraenoate dehydratase/isomerase: ALOXE3.
* Arachidonate => 20-HETE. Arachidonate + [Reduced NADPH---hemoprotein reductase] + Oxygen <=> 20-HETE + [Oxidized NADPH---hemoprotein reductase] + H2O (R07041, EC 1.14.14.80). Catalysed by long-chain fatty acid omega-monooxygenase: CYP2U1 (107538291).
* Arachidonate => 19(S)-HETE. Arachidonate + [Reduced NADPH---hemoprotein reductase] + Oxygen <=> 19(S)-HETE + [Oxidized NADPH---hemoprotein reductase] + H2O (R07046, EC 1.14.14.1, 1.14.14.80). Catalysed by cytochrome P450 family 2 subfamily J: CYP2J2; long-chain fatty acid omega-monooxygenase: CYP2U1.
* Arachidonate => 14,15-EET. Arachidonate + Oxygen + NADPH + H+ <=> 14,15-EET + NADP+ + H2O (R07048, EC 1.14.14.1). Catalysed by cytochrome P450 family 2 subfamily C: 107542552, 107542558, 107543271; cytochrome P450 family 2 subfamily J: CYP2J2.
* 14,15-EET => 14,15-DHET. 14,15-EET + H2O <=> 14,15-DHET (R07108, EC 3.3.2.10). Catalysed by soluble epoxide hydrolase / lipid-phosphate phosphatase: EPHX2 (107538569).
* Arachidonate => 11,12-EET. Arachidonate + Oxygen + NADPH + H+ <=> 11,12-EET + NADP+ + H2O (R07050, EC 1.14.14.1). Catalysed by cytochrome P450 family 2 subfamily C: 107542552, 107542558, 107543271; cytochrome P450 family 2 subfamily J: CYP2J2.
* 11,12-EET => 11,12-DHET. 11,12-EET + H2O <=> 11,12-DHET (R07109, EC 3.3.2.10). Catalysed by soluble epoxide hydrolase / lipid-phosphate phosphatase: EPHX2.
* Arachidonate => 8,9-EET. Arachidonate + Oxygen + NADPH + H+ <=> 8,9-EET + NADP+ + H2O (R07051, EC 1.14.14.1). Catalysed by cytochrome P450 family 2 subfamily C: 107542552, 107542558, 107543271; cytochrome P450 family 2 subfamily J: CYP2J2.
* 8,9-EET => 8,9-DHET. 8,9-EET + H2O <=> 8,9-DHET (R07110, EC 3.3.2.10). Catalysed by soluble epoxide hydrolase / lipid-phosphate phosphatase: EPHX2.
* Arachidonate => 5,6-EET. Arachidonate + Oxygen + NADPH + H+ <=> 5,6-EET + NADP+ + H2O (R07052, EC 1.14.14.1). Catalysed by cytochrome P450 family 2 subfamily C: 107542552, 107542558, 107543271; cytochrome P450 family 2 subfamily J: CYP2J2.
* 5,6-EET => 5,6-DHET. 5,6-EET + H2O <=> 5,6-DHET (R07111, EC 3.3.2.10). Catalysed by soluble epoxide hydrolase / lipid-phosphate phosphatase: EPHX2.
* Arachidonate => 16(R)-HETE. Arachidonate + Oxygen + NADPH + H+ <=> 16(R)-HETE + NADP+ + H2O (R07054, EC 1.14.14.1). Catalysed by cytochrome P450 family 2 subfamily C: 107542552, 107542558, 107543271.
